L-serine biosynthesis in Pseudomonas laurentiana

Class: Amino-acid biosynthesis. Proteins placed by automatic annotation (unreviewed entries).

Sub-pathway: L-serine from 3-phospho-D-glycerate
Step 1 of 3: phosphoglycerate dehydrogenase (EC 1.1.1.95); 2-oxoglutarate reductase (EC 1.1.1.399). Genes: serA (G3O07_20580, A0A6I5RV29)
  (2R)-3-phosphoglycerate + NAD(+) = 3-phosphooxypyruvate + NADH + H(+) [RHEA:12641]
  (R)-2-hydroxyglutarate + NAD(+) = 2-oxoglutarate + NADH + H(+) [RHEA:49612]
Step 2 of 3: phosphoserine transaminase (EC 2.6.1.52). Genes: serC (G3O07_04780, A0A6I5RNM1)
  O-phospho-L-serine + 2-oxoglutarate = 3-phosphooxypyruvate + L-glutamate [RHEA:14329]
  4-(phosphooxy)-L-threonine + 2-oxoglutarate = (R)-3-hydroxy-2-oxo-4-phosphooxybutanoate + L-glutamate [RHEA:16573]
Step 3 of 3: phosphoserine phosphatase (EC 3.1.3.3). Genes: serB (G3O07_13645, A0A6I5RSB5)
  O-phospho-D-serine + H2O = D-serine + phosphate [RHEA:24873]
  O-phospho-L-serine + H2O = L-serine + phosphate [RHEA:21208]
